A KEGG organism pathway
Organism: Pyrenophora tritici-repentis (Eukaryotes > Fungi > Ascomycetes > Dothideomycetes)
Projected from a reference pathway through KEGG orthologs, so not all of it need apply to this organism.

## Interactions and regulation (reference wiring, genes placed by orthology)
- Key: -> activation, -| inhibition, => induced expression, =| repressed expression, --- binding, -+- dissociation, ..> indirect effect, -/- lost interaction, ... state change.
- PtrM4_021030 --- PtrM4_076850
- PtrM4_018820 -> PtrM4_076850 (binding/association)
- PtrM4_018820 -> PtrM4_015290

## Genes
- PtrM4_151250 (6346426): (RefSeq) PfkA, 6-phosphofructokinase [K00850; EC 2.7.1.11]
- PtrM4_129980 (6348001): (RefSeq) CAF1 family ribonuclease [K01148; EC 3.1.13.4]
- PtrM4_063730 (6341012): (RefSeq) Eno, Enolase [K01689; EC 4.2.1.11]
- PtrM4_150420 (6346505): (RefSeq) TRF4, DNA polymerase sigma [K03514; EC 2.7.7.19]
- PtrM4_125800 (6347657): exosome complex component RRP45 [K03678]
- PtrM4_003700 (6340437): exosome complex component RRP4 [K03679]
- PtrM4_071420 (6349569): molecular chaperone DnaK [K04043]
- PtrM4_016190 (6338269): (RefSeq) GroL, Chaperonin GroEL (HSP60 family) [K04077; EC 5.6.1.7]
- PtrM4_105670 (6344099): exosome complex component CSL4 [K07573]
- PtrM4_076280 (6348601): exosome complex component RRP41 [K11600]
- PtrM4_021030 (6338739): (RefSeq) PAB-dependent poly(A)-specific ribonuclease subunit pan2 [K12571; EC 3.1.13.4]
- PtrM4_076850 (6348647): PAB-dependent poly(A)-specific ribonuclease subunit 3 [K12572]
- PtrM4_060750 (6340751): CCR4-NOT transcription complex subunit 3 [K12580]
- PtrM4_015290 (6339452): CCR4-NOT transcription complex subunit 7/8 [K12581]
- PtrM4_034260 (6347241): (RefSeq) scavenger mRNA decapping enzyme [K12584; EC 3.6.1.59]
- PtrM4_007450 (6340130): exosome complex exonuclease DIS3/RRP44 [K12585; EC 3.1.13.-]
- PtrM4_110900 (6343633): exosome complex component RRP43 [K12586]
- PtrM4_032970 (6347122): exosome complex component MTR3 [K12587]
- PtrM4_011400 (6339627): exosome complex component RRP42 [K12589]
- PtrM4_103900 (6344170): exosome complex component RRP46 [K12590]
- PtrM4_069580 (6341561): exosome complex exonuclease RRP6 [K12591; EC 3.1.13.-]
- PtrM4_039620 (6345673): exosome complex protein LRP1 [K12592]
- PtrM4_093810 (6342161): (RefSeq) Superfamily II RNA helicase [K12598; EC 5.6.2.6]
- PtrM4_146980 (6346813): (RefSeq) Superfamily II RNA helicase [K12599; EC 5.6.2.6]
- PtrM4_049560 (6344725): superkiller protein 3 [K12600]
- PtrM4_094790 (6342070): superkiller protein 8 [K12601]
- PtrM4_048130 (90954927): (RefSeq) LRR-8 multi-domain protein [K12603; EC 3.1.13.4]
- PtrM4_148320 (6346685): CCR4-NOT transcription complex subunit 1 [K12604]
- PtrM4_073070 (6349408): CCR4-NOT transcription complex subunit 2 [K12605]
- PtrM4_011080 (6339525): CCR4-NOT transcription complex subunit 9 [K12606]
- PtrM4_086860 (6348053): CCR4-NOT complex subunit CAF16 [K12608]
- PtrM4_138710 (6346062): CCR4-NOT transcriptional complex subunit CAF120 [K12609]
- PtrM4_103670 (6344191): (RefSeq) mRNA-decapping enzyme 2 [K12613; EC 3.6.1.62]
- PtrM4_070170 (6341620): (RefSeq) SrmB, Superfamily II DNA and RNA helicase [K12614; EC 5.6.2.7]
- PtrM4_085160 (6348210): enhancer of mRNA-decapping protein 3 [K12615]
- PtrM4_034360 (6347251): DNA topoisomerase 2-associated protein PAT1 [K12617]
- PtrM4_131460 (6349178): 5'-3' exoribonuclease 1 [K12618; EC 3.1.13.-]
- PtrM4_019510 (6338441): 5'-3' exoribonuclease 2 [K12619; EC 3.1.13.-]
- PtrM4_085100 (6348216): U6 snRNA-associated Sm-like protein LSm3 [K12622]
- PtrM4_119150 (6343173): U6 snRNA-associated Sm-like protein LSm4 [K12623]
- PtrM4_064000 (6341040): U6 snRNA-associated Sm-like protein LSm5 [K12624]
- PtrM4_066020 (6341233): U6 snRNA-associated Sm-like protein LSm6 [K12625]
- PtrM4_077490 (6348706): U6 snRNA-associated Sm-like protein LSm7 [K12626]
- PtrM4_033160 (6347129): U6 snRNA-associated Sm-like protein LSm8 [K12627]
- PtrM4_018820 (6339889): polyadenylate-binding protein [K13126]

The pathway described above: RNA degradation - Pyrenophora tritici-repentis
KEGG pathway ptrr03018
Class: Genetic Information Processing > Folding, sorting and degradation
